γ-glutamyl cycle

Organism: Zea mays
Source: CornCyc table of 20230103 (computationally predicted pathway/genome database)

Reactions in order:
1. L-cysteinylglycine + H2O => L-cysteine + glycine (EC 3.4.13.18; RXN-6622)
   no enzyme is linked to this step in the database
   follows step 5
2. 5-oxo-L-proline + 2 H2O + ATP => H+ + L-glutamate + phosphate + ADP (EC 3.5.2.9; 5-OXOPROLINASE-ATP-HYDROLYSING-RXN)
   enzyme: 5-oxoprolinase, encoded by Zm00001eb021240
   follows step 6
[glutathione biosynthesis]
3. L-glutamate + L-cysteine + ATP => γ-L-glutamyl-L-cysteine + ADP + phosphate + H+ (EC 6.3.2.2; GLUTCYSLIG-RXN)
   enzyme: glutamate—cysteine ligase, encoded by Zm00001eb235710, Zm00001eb264980, Zm00001eb354890
4. glycine + γ-L-glutamyl-L-cysteine + ATP => glutathione + ADP + phosphate + H+ (EC 6.3.2.3; GLUTATHIONE-SYN-RXN)
   enzyme: glutathione synthetase, encoded by Zm00001eb115470, Zm00001eb115490, Zm00001eb126550, Zm00001eb137820, Zm00001eb275300
5. glutathione + a proteinogenic amino acid => an α-(γ-L-glutamyl)-L-amino acid + L-cysteinylglycine (EC 2.3.2.2; RXN-6601)
   enzyme: glutathione γ-glutamyltransferase, encoded by alt7
6. an α-(γ-L-glutamyl)-L-amino acid => an L-amino acid + 5-oxo-L-proline (EC 4.3.2.9; GAMMA-GLUTAMYLCYCLOTRANSFERASE-RXN)
   enzyme: γ-glutamyl cyclotransferase, encoded by Zm00001eb038750, Zm00001eb041680, Zm00001eb191880, Zm00001eb203890, Zm00001eb203900, Zm00001eb220190, Zm00001eb240870, Zm00001eb351560, Zm00001eb423540

Genes (19): Zm00001eb021240, Zm00001eb235710, Zm00001eb264980, Zm00001eb354890, Zm00001eb115470, Zm00001eb115490, Zm00001eb126550, Zm00001eb137820, Zm00001eb275300, alt7, Zm00001eb038750, Zm00001eb041680, Zm00001eb191880, Zm00001eb203890, Zm00001eb203900, Zm00001eb220190, Zm00001eb240870, Zm00001eb351560, Zm00001eb423540

Identifier: PWY-4041
Synonyms: glutathione metabolism
Pathway class: Reductant Biosynthesis
Sub-pathways: glutathione biosynthesis
Evidence in the reference record: computational

Summary (from the reference record of this pathway):
General background: The γ-glutamyl cycle has long been regarded as a glutathione-dependent amino acid transport system across membranes into cells such as L-cysteine, L-methionine, and L-glutamine [PMID 5274454]. Others have considered the cycle as a producer of extracellular signals, i.e. gamma-glutamyl amino acids, that are converted, for example to 5-oxoproline, which activates uptake and/or metabolism of amino acids [PMID 2575355]. In either case it has been demonstrated that the γ-glutamyl cycle links the intracellular glutathione biosynthesis and the consumption of glutathione, which represents the major thiol and reductant in eukaryotic organisms. About the pathway: The first step in the cycle comprises the formation of γ-glutamyl amino acids by cleaving the γ-peptide bond between glutamate and cysteine. The enzyme(s), i.e. γ-glutamyltransferase (GGT - syn. γ-glutamyl transpeptidase, EC 2.3.2.2) has been identified and partially characterized in Arabidopsis thaliana. It has been shown that the two identified genes encoding GGT are differentially expressed indicating variant functions in special tissues [PMID 17316175]. The following steps catalyzed by γ-glutamylcyclotransferase and 5-oxoprolinase producing 5-oxoproline and L-glutamate, respectively. Those enzymes have not yet been characterized in Arabidopsis, but have been shown to be present in plants [PMID 9601076] [PMID 7445678] [PMID 16660609] [PMID 11302195]. The final steps to close the cycle are carried out by glutamate-cysteine ligase and glutathione-synthase. The formation of the amide linkage between cycsteine and glutamate is catalyzed by the glutamate-cysteine ligase; the reaction has been regarded as rate-limiting step in the formation of glutathione and was characterized in Arabidopsis thaliana [PMID 1112810] [PMID 7937837]. Glutathione synthetase is a physiological dimer and catalyzes the ATP-dependent conversion of L-γ-glutamylcysteine to glutathione. The enzyme has been found and characterized in Arabidopsis confirming its molecular function by recombinant expressed protein and functional complementation of glutathione synthase deficient heterologous organisms [PMID 8612643] [PMID 8914526] [PMID 15302873].
